Organism: Cucumis sativus
Source: MapMan bin assignment (MapMan store resource 536)

Genes assigned to this bin (1):
- csav3_4g031270

MapMan bin: Protein modification > phosphorylation > CMGC protein kinase superfamily > CDK protein kinase families > protein kinase (CDKE/CDK8)
Identifier: 18.4.3.1.5
Parent bin: Protein modification > phosphorylation > CMGC protein kinase superfamily > CDK protein kinase families
